L-phenylalanine biosynthesis in Roseovarius faecimaris

Class: Amino-acid biosynthesis. Proteins placed by automatic annotation (unreviewed entries).

Sub-pathway: phenylpyruvate from prephenate
Step 1 of 1: prephenate dehydratase (EC 4.2.1.51). Genes: EI983_14875 (A0A6I6IUU6)
  prephenate + H(+) = 3-phenylpyruvate + CO2 + H2O [RHEA:21648]
